Clusters of the STRING functional association network
Organism: Acinetobacter junii

Mixed, incl. YqaJ-like viral recombinase domain, and Domain of unknown function (DUF932): APU47766.1, APU47767.1, APU47768.1, APU47769.1, APU47812.1, APU47813.1, APU47814.1, APU48066.1, APU48067.1, APU48068.1, APU49990.1, APU48074.1, APU48075.1, APU48076.1
Mixed, incl. YqaJ viral recombinase, and Phage/plasmid-like protein: APU47766.1, APU47767.1, APU47768.1, APU47769.1, APU48074.1, APU48075.1, APU48076.1
Mixed, incl. DnaJ molecular chaperone homology domain: APU48070.1, APU48071.1, APU48072.1, APU49991.1, APU48073.1
Mixed, incl. glycyl-tRNA aminoacylation, and Citrate transporter: APU47587.1, APU47588.1, APU47589.1, APU47590.1, glyS, APU47592.1, glyQ, APU47594.1, APU47595.1, APU47596.1, APU47597.1, APU47598.1
Mixed, incl. glycyl-tRNA aminoacylation, and Tautomerase/MIF superfamily: APU47588.1, APU47589.1, APU47590.1, glyS, APU47592.1, glyQ
Mixed, incl. Chromate transport, and Glycine betaine transport: APU47807.1, APU47808.1, APU49976.1, APU47809.1, APU47941.1, APU47942.1, APU47943.1, APU47944.1, APU47945.1, APU47946.1, APU47947.1, APU47948.1, APU47949.1, APU48188.1, APU49256.1, APU49259.1, smrA, APU49262.1, APU49549.1, APU49550.1
Mostly uncharacterized, incl. Glycine betaine transport, and HNH nucleases: APU47941.1, APU47942.1, APU47943.1, APU47944.1, APU47945.1, APU47946.1, APU47947.1, APU47948.1, APU47949.1, APU49256.1, APU49259.1, smrA, APU49262.1
Mixed, incl. DDE transposase retroviral integrase sub-family, and DNA integration: APU47941.1, APU47942.1, APU47943.1, APU47944.1, APU47945.1
Mixed, incl. Chromate transport: APU47807.1, APU47808.1, APU49976.1, APU47809.1, APU48188.1, APU49549.1, APU49550.1
Mostly uncharacterized, incl. Putative inner membrane exporter, YdcZ, and Sulfite exporter TauE/SafE: APU47144.1, APU47145.1, BVL33_00590, APU47148.1, APU47149.1, APU47169.1, APU47170.1, APU47171.1, APU47172.1, APU47173.1, APU47266.1, APU47923.1, APU48007.1, APU48764.1, APU48767.1, BVL33_11270, APU49040.1, APU49041.1, APU49042.1, APU49779.1, APU49780.1, APU50049.1, APU49781.1
Mixed, incl. DNA integration, and Bacterial dnaA  protein: APU47144.1, APU47145.1, BVL33_00590, APU47148.1, APU47149.1, APU47169.1, APU47170.1, APU47171.1, APU47172.1, APU47173.1, BVL33_11270, APU49040.1, APU49041.1, APU49042.1
Mixed, incl. Bacterial dnaA  protein, and Helix-turn-helix XRE-family like proteins: APU47144.1, APU47145.1, BVL33_00590, APU47148.1, APU47149.1
Mixed, incl. Pfam phage integrase family, and DNA integration: APU47169.1, APU47170.1, APU47171.1, APU47172.1, APU47173.1
DNA repair complex, and SWIM zinc finger: APU47174.1, APU47176.1, BVL33_04245, APU48140.1, sbcD
Putative inner membrane exporter, YdcZ, and MatE: APU47923.1, APU49779.1, APU49780.1, APU50049.1, APU49781.1
Mixed, incl. OsmC/Ohr family, and DDE transposase sub-family: BVL33_00470, APU47131.1, APU48360.1, APU48596.1, APU48597.1, APU48752.1, APU48753.1, APU48754.1, rnhB, APU49209.1, APU49210.1, yceJ, APU49783.1, crcB, APU49785.1, APU49786.1, APU49787.1
Mixed, incl. OsmC/Ohr family, and DDE transposase sub-family: BVL33_00470, APU47131.1, APU48360.1, APU48596.1, APU48597.1, APU48752.1, APU48753.1, APU48754.1, rnhB, APU49209.1, APU49210.1, yceJ
OsmC/Ohr family, and Modulation of process of another organism: BVL33_00470, APU47131.1, APU48360.1, APU48596.1, APU48597.1
Mixed, incl. Nitrogen regulatory PII-like, alpha/beta, and Inorganic anion transmembrane transport: APU49783.1, crcB, APU49785.1, APU49786.1, APU49787.1
Mostly uncharacterized, incl. Protein of unknown function DUF2750, and Aspartyl/glutamyl-tRNA amidotransferase subunit B-like: yqeY, APU48354.1, APU48867.1, APU48868.1, APU48869.1, APU48870.1, APU48872.1, APU48873.1, APU48874.1, APU48875.1, APU48876.1
Mixed, incl. Protein of unknown function DUF2750, and Domain in cystathionine beta-synthase and other proteins.: APU48872.1, APU48873.1, APU48874.1, APU48875.1, APU48876.1
Mixed, incl. Roadblock/LAMTOR2 domain, and Proteobacterial lipase chaperone protein: BVL33_14875, APU49689.1, APU49690.1, APU49691.1, APU49692.1, APU49693.1
Mixed, incl. Peptidase family M23: BVL33_01930, APU49948.1, APU47374.1, APU47375.1, APU48377.1, APU50004.1
Mostly uncharacterized, incl. Transposase activity, and Transposase IS66, Orf2: APU47253.1, APU47254.1, APU47255.1, APU47746.1, APU47750.1, APU47754.1, APU47775.1, APU47776.1, APU49975.1, APU47802.1, APU47803.1, APU47804.1, BVL33_06350, APU48143.1, APU48144.1, APU48145.1, APU48364.1, APU48365.1, APU48366.1, APU48551.1, APU48745.1, APU48746.1, APU48747.1, APU48748.1, APU48749.1, APU48750.1, APU48751.1, APU49007.1, APU49008.1, APU49009.1, APU49010.1, APU49011.1, APU49012.1, APU49013.1, APU49014.1, APU49015.1, APU49016.1, BVL33_11215, APU49031.1, APU49057.1, APU49058.1, APU49059.1, APU49229.1, APU49230.1
Mixed, incl. Transposase activity, and Transposase IS66, Orf2: APU47253.1, APU47254.1, APU47255.1, APU47746.1, APU47750.1, APU47754.1, APU47802.1, APU47803.1, APU47804.1, APU48364.1, APU48365.1, APU48366.1, APU48745.1, APU48746.1, APU48747.1, APU48748.1, APU48749.1, APU48750.1, APU48751.1, APU49007.1, APU49008.1, APU49009.1, APU49010.1, APU49011.1, APU49012.1, APU49013.1, APU49014.1, APU49015.1, APU49016.1, BVL33_11215, APU49031.1, APU49229.1, APU49230.1
Mixed, incl. Transposase activity, and Transposase IS66, Orf2: APU47253.1, APU47254.1, APU47255.1, APU47802.1, APU47803.1, APU47804.1, APU48364.1, APU48365.1, APU48366.1, APU48745.1, APU48746.1, APU48747.1, APU48748.1, APU48749.1, APU48750.1, APU48751.1, APU49012.1, APU49013.1, APU49014.1, APU49015.1, APU49016.1, BVL33_11215, APU49031.1
Mixed, incl. Transposase, and Transposase IS66, Orf2: APU47253.1, APU47254.1, APU47255.1, APU47802.1, APU47803.1, APU47804.1, APU48364.1, APU48365.1, APU48366.1, APU49012.1, APU49013.1, APU49014.1, APU49015.1, APU49016.1, BVL33_11215, APU49031.1
Mixed, incl. Transposase IS66, Orf2, and Transposase IS66, zinc-finger binding domain of: APU47253.1, APU47254.1, APU47255.1, APU47802.1, APU47803.1, APU47804.1, APU48364.1, APU48365.1, APU48366.1, BVL33_11215, APU49031.1
Mixed, incl. Transposase IS66, Orf2, and IS66 C-terminal element: APU47802.1, APU47803.1, APU47804.1, BVL33_11215, APU49031.1
Mixed, incl. Transposase, and IS66 C-terminal element: APU49012.1, APU49013.1, APU49014.1, APU49015.1, APU49016.1
Mixed, incl. D-amino acid transmembrane transporter activity, and DDE transposase sub-family: APU48745.1, APU48746.1, APU48747.1, APU48748.1, APU48749.1, APU48750.1, APU48751.1
Mixed, incl. Ureohydrolase domain superfamily, and ATP hydrolysis activity: APU49007.1, APU49008.1, APU49009.1, APU49010.1, APU49011.1, APU49229.1, APU49230.1
Mostly uncharacterized, incl. Phage lysozyme, and Fic/DOC family: APU47775.1, APU47776.1, APU49975.1, BVL33_06350, APU48143.1, APU48144.1, APU48145.1, APU48551.1, APU49057.1, APU49058.1, APU49059.1
Mixed, incl. Fic/DOC family, and AAA domain: BVL33_06350, APU48143.1, APU48144.1, APU48145.1, APU48551.1
Mostly uncharacterized, incl. HNH nucleases, and Modulation of process of another organism: APU48408.1, APU48409.1, APU48410.1, APU48411.1, APU48412.1, APU48413.1, APU48414.1, APU48415.1, APU48416.1, APU48417.1, APU48418.1, APU48419.1, APU48420.1, APU48421.1, APU48422.1, APU48423.1, APU48424.1, APU48425.1, APU48426.1
Mixed, incl. HNH nucleases, and Modulation of process of another organism: APU48408.1, APU48409.1, APU48410.1, APU48411.1, APU48412.1, APU48413.1, APU48414.1, APU48415.1, APU48416.1, APU48417.1, APU48418.1, APU48419.1
Modulation of process of another organism, and Proteolysis: APU48413.1, APU48414.1, APU48415.1, APU48417.1, APU48419.1
Mixed, incl. Protein insertion into membrane: APU48420.1, APU48421.1, APU48422.1, APU48423.1, APU48424.1
Mixed, incl. Pfam phage integrase family, and DNA replication, synthesis of RNA primer: APU47762.1, BVL33_06090, APU48161.1, APU48162.1, APU49993.1, APU48163.1, APU48164.1, APU48165.1, APU48166.1, APU48167.1, APU48392.1, APU48393.1, APU48394.1, APU48395.1, APU48396.1, APU48397.1, APU48398.1, APU48399.1, APU48400.1, APU48401.1, APU48402.1, APU48403.1, APU48404.1, APU48405.1, APU48406.1, APU48407.1, APU50020.1, APU49045.1, APU49046.1
Mostly uncharacterized, incl. Transcription-coupled nucleotide-excision repair, and Peptidase S24-like: APU48392.1, APU48393.1, APU48394.1, APU48395.1, APU48396.1, APU48397.1, APU48398.1, APU48399.1, APU48400.1, APU48401.1, APU48402.1, APU48403.1, APU48405.1, APU48406.1, APU48407.1
